L-histidine biosynthesis

Organism: Saccharum spontaneum
Source: WildsugarcaneCyc enzyme list, placed on PMN pathways by enzyme name (computationally predicted pathway/genome database)

Reactions in order:
1. ATP + 5-phospho-α-D-ribose 1-diphosphate <=> 1-(5-phospho-β-D-ribosyl)-ATP + diphosphate (EC 2.4.2.17; ATPPHOSPHORIBOSYLTRANS-RXN)
   enzyme: ATP phosphoribosyltransferase, encoded by SSPON.02G0011850-1A, SSPON.02G0011850-1P, SSPON.02G0011850-2B, SSPON.02G0011850-2P, SSPON.02G0011850-3C, SSPON.02G0011850-4D
2. 1-(5-phospho-β-D-ribosyl)-ATP + H2O => 1-(5-phospho-β-D-ribosyl)-AMP + diphosphate + H+ (EC 3.6.1.31; HISTPRATPHYD-RXN)
   enzyme: phosphoribosyl-ATP pyrophosphatase, encoded by SSPON.03G0016630-1A, SSPON.03G0016630-2B, SSPON.03G0016630-3C, SSPON.02G0045030-1B, SSPON.02G0045030-2C
3. 1-(5-phospho-β-D-ribosyl)-AMP + H2O => 1-(5-phospho-β-D-ribosyl)-5-[(5-phosphoribosylamino)methylideneamino]imidazole-4-carboxamide (EC 3.5.4.19; HISTCYCLOHYD-RXN)
   enzyme: phosphoribosyl-AMP cyclohydrolase, encoded by SSPON.03G0016630-1A, SSPON.03G0016630-2B, SSPON.03G0016630-3C, SSPON.02G0045030-1B, SSPON.02G0045030-2C
4. 1-(5-phospho-β-D-ribosyl)-5-[(5-phosphoribosylamino)methylideneamino]imidazole-4-carboxamide => phosphoribulosylformimino-AICAR-phosphate (EC 5.3.1.16; PRIBFAICARPISOM-RXN)
   enzyme: 1-(5-phosphoribosyl)-5-[(5-phosphoribosylamino)methylideneamino]imidazole-4-carboxamide isomerase, encoded by SSPON.01G0012510-2B, SSPON.07G0008350-1A, SSPON.07G0008350-2B, SSPON.07G0008350-3C, SSPON.01G0012510-3C, SSPON.07G0008350-4D, SSPON.01G0012510-1A, SSPON.01G0012550-1A, SSPON.04G0020910-1A
5. phosphoribulosylformimino-AICAR-phosphate + L-glutamine => H+ + L-glutamate + D-erythro-1-(imidazol-4-yl)-glycerol 3-phosphate + 5-amino-1-(5-phospho-D-ribosyl)imidazole-4-carboxamide (EC 4.3.2.10; GLUTAMIDOTRANS-RXN)
   enzyme: imidazole glycerol phosphate synthase, encoded by SSPON.01G0038840-1P, SSPON.01G0038840-2D, SSPON.01G0038840-1B
6. D-erythro-1-(imidazol-4-yl)-glycerol 3-phosphate => 3-(imidazol-4-yl)-2-oxopropyl phosphate + H2O (EC 4.2.1.19; IMIDPHOSDEHYD-RXN)
   enzyme: imidazoleglycerol-phosphate dehydratase, encoded by SSPON.05G0030860-1C
7. 3-(imidazol-4-yl)-2-oxopropyl phosphate + L-glutamate <=> L-histidinol phosphate + 2-oxoglutarate (EC 2.6.1.9; HISTAMINOTRANS-RXN)
   enzyme: histidinol-phosphate aminotransferase, encoded by SSPON.04G0023080-2D, SSPON.04G0023080-1B
8. L-histidinol phosphate + H2O => histidinol + phosphate (EC 3.1.3.15; HISTIDPHOS-RXN; location: periplasm (sensu Gram-negative Bacteria), cytosol)
   enzyme: histidinol-phosphatase, encoded by SSPON.03G0017200-1A, SSPON.03G0017200-2B, SSPON.03G0017200-3C
9. histidinol + NAD+ <=> H+ + histidinal + NADH (EC 1.1.1.23; HISTOLDEHYD-RXN)
   enzyme: histidinol dehydrogenase, encoded by SSPON.01G0029580-1P, SSPON.01G0029580-1A, SSPON.01G0029580-2P, SSPON.01G0029580-2B
10. histidinal + NAD+ + H2O => 2 H+ + L-histidine + NADH (EC 1.1.1.23; HISTALDEHYD-RXN)
   enzyme: histidinal dehydrogenase, encoded by SSPON.01G0029580-1P, SSPON.01G0029580-1A, SSPON.01G0029580-2P, SSPON.01G0029580-2B

Genes (33): SSPON.02G0011850-1A, SSPON.02G0011850-1P, SSPON.02G0011850-2B, SSPON.02G0011850-2P, SSPON.02G0011850-3C, SSPON.02G0011850-4D, SSPON.03G0016630-1A, SSPON.03G0016630-2B, SSPON.03G0016630-3C, SSPON.02G0045030-1B, SSPON.02G0045030-2C, SSPON.01G0012510-2B, SSPON.07G0008350-1A, SSPON.07G0008350-2B, SSPON.07G0008350-3C, SSPON.01G0012510-3C, SSPON.07G0008350-4D, SSPON.01G0012510-1A, SSPON.01G0012550-1A, SSPON.04G0020910-1A, SSPON.01G0038840-1P, SSPON.01G0038840-2D, SSPON.01G0038840-1B, SSPON.05G0030860-1C, SSPON.04G0023080-2D, SSPON.04G0023080-1B, SSPON.03G0017200-1A, SSPON.03G0017200-2B, SSPON.03G0017200-3C, SSPON.01G0029580-1P, SSPON.01G0029580-1A, SSPON.01G0029580-2P, SSPON.01G0029580-2B

Identifier: HISTSYN-PWY
Pathway class: L-histidine Biosynthesis
Linked pathways: 5-amino-1-(5-phospho-D-ribosyl)imidazole-4-carboxamide -> Inosine-5'-phosphate Biosynthesis; 5-phospho-α-D-ribose 1-diphosphate -> PRPP biosynthesis
Evidence in the reference record: experimental

Summary (from the reference record of this pathway):
The pathway in plants is essentially the same as that operating in microorganisms. However, there are a few noteworthy differences between the plant enzymes and the microbial enzymes: 1) the second and third steps are catalyzed by a single bifunctional enzyme in plants. 2) the fifth step, conversion of phosphoribulosylformimino-AICAR-phosphate (BBM III) to D-erythro-1-(imidazol-4-yl)-glycerol 3-phosphate (IGP) and 5-amino-1-(5-phospho-D-ribosyl)imidazole-4-carboxamide (AICAR), requires two catalytic functions, including the transfer of an amide from L-glutamine, and a cyclization reaction. In prokaryotes, these two catalytic activities are encoded by two genes whose proteins form a complex. In yeast and plants, this conversion is catalyzed by a bifunctional enzyme. 3) like the yeast enzyme but unlike the E. coli enzyme, the plant imidazoleglycerol-phosphate dehydratase is a monofunctional enzyme lacking the histidinol phosphatase activity. In all organisms operating the pathway, the enzyme catalyzing the first step is feedback-inhibited by L-histidine. In plants, the entire pathway is located inside the chloroplast. Plant histidine biosynthesis has been recently reviewed in [PMID 16547652]. The overall level of histidine present in Arabidopsis plants seems to be controlled by the activity of the first enzyme in the pathway because overexpression of either AT1G58080 or AT1G09795 increases the total free histidine content measured in the rosette leaves of Arabidopsis plants. Meanwhile, overexpression of seven downstream genes in the pathway fails to increase the histidine levels [PMID 19486323].
